Organism: Xylophilus rhododendri. Proteins placed by automatic annotation (unreviewed entries).

Member: ethanolamine ammonia-lyase (EC 4.3.1.7). Genes: eutC (GT347_21005, A0A857J859), eutB (GT347_21010, A0A857JAS0)
  ethanolamine = acetaldehyde + NH4(+) [RHEA:15313]

Pathway: ethanolamine degradation (amine and polyamine degradation) in Xylophilus rhododendri.
